Tyrosine, Tryptophan, and Phenylalanine Metabolism in Pseudoalteromonas luteoviolacea S4054249
Subsystem of EMBL GEMs Pseudoalteromonas luteoviolacea S4054249, a genome-scale metabolic model of Pseudoalteromonas luteoviolacea S4054249. It holds 20 reactions and 23 genes.
The model file names no subsystems; reactions are grouped by the subsystem or pathway that their identifiers have in BiGG, VMH, KEGG or MetaCyc, so a group may be only a fragment of its pathway.

reaction | equation | compartment | EC | gene rule | PMID
3-deoxy-D-arabino-heptulosonate 7-phosphate synthetase | D-Erythrose 4-phosphate + H2O + Phosphoenolpyruvate -> 2-Dehydro-3-deoxy-D-arabino-heptonate 7-phosphate + Phosphate | cytosol | 2.5.1.54 | WP_046358249.1 | -
3-dehydroquinate synthase | 2-Dehydro-3-deoxy-D-arabino-heptonate 7-phosphate -> 3-Dehydroquinate + Phosphate | cytosol | 4.2.3.4 | WP_046358379.1 | -
3-dehydroquinate dehydratase, irreversible | 3-Dehydroquinate -> 3-Dehydroshikimate + H2O | cytosol | 4.2.1.10 | WP_046355926.1 | -
Shikimate dehydrogenase | 3-Dehydroshikimate + H+ + NADPH <-> NADP+ + Shikimate | cytosol | 1.1.1.282 | WP_046357235.1 | -
Shikimate kinase | ATP + Shikimate -> ADP + H+ + Shikimate 5-phosphate | cytosol | 2.7.1.71 | aroK | -
3-phosphoshikimate 1-carboxyvinyltransferase | Phosphoenolpyruvate + Shikimate 5-phosphate <-> 5-O-(1-Carboxyvinyl)-3-phosphoshikimate + Phosphate | cytosol | 2.5.1.19 | WP_046355325.1 | -
Chorismate synthase | 5-O-(1-Carboxyvinyl)-3-phosphoshikimate -> Chorismate + Phosphate | cytosol | 4.2.3.5 | WP_046354751.1 | -
Anthranilate synthase | Chorismate + L-Glutamine -> Anthranilate + L-Glutamate + H+ + Pyruvate | cytosol | 4.1.3.27 | (WP_046358630.1 and WP_046358632.1) or (WP_046358631.1 and WP_046358632.1) | -
Anthranilate phosphoribosyltransferase | Anthranilate + 5-Phospho-alpha-D-ribose 1-diphosphate -> Diphosphate + N-(5-Phospho-D-ribosyl)anthranilate | cytosol | 2.4.2.18 | WP_046358630.1 | -
Phosphoribosylanthranilate isomerase (irreversible) | N-(5-Phospho-D-ribosyl)anthranilate -> 1-(2-Carboxyphenylamino)-1-deoxy-D-ribulose 5-phosphate | cytosol | 5.3.1.24 | WP_046358629.1 | -
Indole-3-glycerol-phosphate synthase | 1-(2-Carboxyphenylamino)-1-deoxy-D-ribulose 5-phosphate + H+ -> C'-(3-Indolyl)-glycerol 3-phosphate + CO2 + H2O | cytosol | 4.1.1.48 | WP_046358629.1 | -
Tryptophan synthase (indoleglycerol phosphate) | C'-(3-Indolyl)-glycerol 3-phosphate + L-Serine -> Glyceraldehyde 3-phosphate + H2O + L-Tryptophan | cytosol | 4.2.1.20 | WP_046358627.1 and WP_046358628.1 | -
Tryptophan synthase (indoleglycerol phosphate) | C'-(3-Indolyl)-glycerol 3-phosphate -> Glyceraldehyde 3-phosphate + Indole | cytosol | 4.2.1.20 | WP_046358627.1 and WP_046358628.1 | -
Tryptophan synthase (indole) | Indole + L-Serine -> H2O + L-Tryptophan | cytosol | 4.2.1.20 | WP_046358627.1 and WP_046358628.1 | -
Phenylalanine transaminase | 2-Oxoglutarate + L-Phenylalanine <-> L-Glutamate + Phenylpyruvate | cytosol | 2.6.1.9 | WP_039607581.1 or WP_046354257.1 or WP_046354742.1 or WP_046355282.1 or WP_046355762.1 or WP_046356042.1 or WP_046357322.1 | -
Tyrosine transaminase | 2-Oxoglutarate + L-Tyrosine <-> 3-(4-Hydroxyphenyl)pyruvate + L-Glutamate | cytosol | 2.6.1.1, 2.6.1.5, 2.6.1.57 | WP_046354257.1 or WP_046354742.1 or WP_046355282.1 or WP_046355762.1 or WP_046356042.1 | -
Chorismate mutase | Chorismate -> Prephenate | cytosol | 5.4.99.5 | WP_046354737.1 or WP_046354828.1 | -
Prephenate dehydrogenase | NAD+ + Prephenate -> 3-(4-Hydroxyphenyl)pyruvate + CO2 + NADH | cytosol | 1.3.1.12 | WP_046354828.1 | -
Prephenate dehydratase | H+ + Prephenate -> CO2 + H2O + Phenylpyruvate | cytosol | 4.2.1.91 | WP_046354737.1 | -
Indole 3 pyruvate decarboxylase | H+ + Indolepyruvate <-> CO2 + Indole 3 acetaldehyde | cytosol | 4.1.1.74 | WP_046357759.1 | -